AGORA2 Capnocytophaga sputigena ATCC 33612: Glutamate metabolism
Organism: Capnocytophaga sputigena ATCC 33612
6 reactions and 5 genes.

- D-Glutamate <=> L-glutamate in the cytosol. glutamate racemase (EC 5.1.1.3), encoded by 553177.6.13.peg. MetaNetX MNXR31606.
- ATP + L-glutamate + Ammonium => ADP + L-glutamine + proton + hydrogenphosphate in the cytosol. Glutamine Synthetase (EC 6.3.1.2), encoded by 553177.6.1367_19.peg. Rhea 16172; KEGG R00253; MetaNetX MNXR100024.
- L-glutamine + Water => L-glutamate + Ammonium in the cytosol. glutaminase (EC 1.4.1.13, 1.4.7.1, 3.5.1.2, 3.5.1.38, 4.3.3.6, 6.3.4.2, 6.3.5.2, 6.3.5.4, 6.3.5.5), encoded by 553177.6.2103.peg. Rhea 15892; KEGG R00256; MetaNetX MNXR100030.
- L-glutamate + Water + Nicotinamide adenine dinucleotide phosphate <=> 2-Oxoglutarate + proton + Nicotinamide adenine dinucleotide phosphate - reduced + Ammonium in the cytosol. glutamate dehydrogenase (NADP) (EC 1.4.1.4), encoded by 553177.6.2389_8.peg. MetaNetX MNXR82980.
- 1-Pyrroline-5-carboxylate + 2 Water + Nicotinamide adenine dinucleotide => L-glutamate + proton + Nicotinamide adenine dinucleotide - reduced in the cytosol. 1-pyrroline-5-carboxylate dehydrogenase (EC 1.5.1.12), encoded by g.2243.peg.1580. MetaNetX MNXR69619.
- L-Glutamate 5-semialdehyde + Water + Nicotinamide adenine dinucleotide => L-glutamate + 2 proton + Nicotinamide adenine dinucleotide - reduced in the cytosol. 1-pyrroline-5-carboxylate dehydrogenase (EC 1.5.1.12), encoded by g.2243.peg.1580. MetaNetX MNXR32297.